Pathway: Peroxisome - Clostridium gasigenes
KEGG pathway cgas04146
Organism: Clostridium gasigenes (Prokaryotes > Bacteria > Clostridia > Clostridium)
Derived from the reference map by orthology, which does not show that the pathway is active here.
Class: Cellular Processes > Transport and catabolism

Peroxisomes are essential organelles that play a key role in redox signalling and lipid homeostasis. They contribute to many crucial metabolic processes such as fatty acid oxidation, biosynthesis of ether lipids and free radical detoxification. The biogenesis of peroxisomes starts with the early peroxins PEX3, PEX16 and PEX19 and proceeds via several steps. The import of membrane proteins into peroxisomes needs PEX19 for recognition, targeting and insertion via docking at PEX3. Matrix proteins in the cytosol are recognized by peroxisomal targeting signals (PTS) and transported to the docking complex at the peroxisomal membrane. Peroxisomes' deficiencies lead to severe and often fatal inherited peroxisomal disorders (PD). PDs are usually classified in two groups. The first group is disorders of peroxisome biogenesis which include Zellweger syndrome, and the second group is single peroxisomal enzyme deficiencies.

## Genes
* J1C67_07970: NUDIX domain-containing protein [K03426; EC 3.6.1.22]
* J1C67_08115: NUDIX domain-containing protein [K03426; EC 3.6.1.22]
* nudC (J1C67_11125): NAD(+) diphosphatase [K03426; EC 3.6.1.22]
* J1C67_15925: FAD-binding oxidoreductase [K00803; EC 2.5.1.26]
* J1C67_12995: NADP-dependent isocitrate dehydrogenase [K00031; EC 1.1.1.42]
* J1C67_17775: superoxide dismutase [K04564; EC 1.15.1.1]
